A KEGG organism pathway
Organism: Candidatus Nitrosopumilus sediminis (Prokaryotes > Archaea > Nitrososphaerota > Nitrosopumilus)
Derived from the reference map by orthology, which does not show that the pathway is active here.

[Genes]
- NSED_00675: RNA-binding protein [K07573]
- NSED_02240: exosome complex RNA-binding protein Rrp4 [K03679]
- NSED_02250: exosome complex RNA-binding protein Rrp42 [K12589]
- NSED_02245: exosome complex exonuclease 1 [K11600]
- NSED_01530: phosphopyruvate hydratase [K01689; EC 4.2.1.11]
- NSED_06610: DEAD/DEAH box helicase [K05592; EC 5.6.2.7]
- NSED_00180: chaperone protein DnaK [K04043]

The pathway described above: RNA degradation - Candidatus Nitrosopumilus sediminis
KEGG pathway nir03018
Class: Genetic Information Processing > Folding, sorting and degradation
